MapMan bin: Protein biosynthesis > organelle machinery > translation elongation > elongation factor (EF-Ts)
Species: Zea mays
Database: MapMan bin assignment (MapMan store resource 537)
Identifier: 17.6.4.2
Parent bin: Protein biosynthesis > organelle machinery > translation elongation

Genes assigned to this bin (3):
- LOC100192861 (uncharacterized LOC100192861)
- LOC100194093 (Elongation factor Ts, mitochondrial)
- Zm00001d004723
